# Valine, leucine and isoleucine biosynthesis - Nostoc punctiforme
KEGG pathway npu00290
Organism: Nostoc punctiforme (Prokaryotes > Bacteria > Cyanobacteriota > Nostoc)
Genes are placed on KEGG's reference pathway by orthology. The organism may not use every step.
Class: Metabolism > Amino acid metabolism

Leucine biosynthesis, 2-oxoisovalerate => 2-oxoisocaproate (module M00432, complete in this genome):
(1) 3-Methyl-2-oxobutanoic acid + Acetyl-CoA => alpha-Isopropylmalate. alpha-Isopropylmalate + CoA <=> Acetyl-CoA + 3-Methyl-2-oxobutanoic acid + H2O (R01213, EC 2.3.3.13). Catalysed by 2-isopropylmalate synthase: Npun_F4065, Npun_F0926, Npun_R4081.
(2) alpha-Isopropylmalate <=> (2R,3S)-3-Isopropylmalate. alpha-Isopropylmalate <=> 2-Isopropylmaleate + H2O (R03968, EC 4.2.1.33). Catalysed by 3-isopropylmalate/(R)-2-methylmalate dehydratase large subunit: Npun_F0162; 3-isopropylmalate/(R)-2-methylmalate dehydratase small subunit: Npun_F0163. Then: (2R,3S)-3-Isopropylmalate <=> 2-Isopropylmaleate + H2O (R04001, EC 4.2.1.33). Catalysed by 3-isopropylmalate/(R)-2-methylmalate dehydratase large subunit: Npun_F0162; 3-isopropylmalate/(R)-2-methylmalate dehydratase small subunit: Npun_F0163.
(3) (2R,3S)-3-Isopropylmalate => 4-Methyl-2-oxopentanoate. (2R,3S)-3-Isopropylmalate + NAD+ <=> (2S)-2-Isopropyl-3-oxosuccinate + NADH + H+ (R04426, EC 1.1.1.85). Catalysed by 3-isopropylmalate dehydrogenase: Npun_R2802. Then: 4-Methyl-2-oxopentanoate + CO2 <=> (2S)-2-Isopropyl-3-oxosuccinate (R01652). Non-enzymatic.

Valine/isoleucine biosynthesis, pyruvate => valine / 2-oxobutanoate => isoleucine (module M00019, partly present):
(1) Pyruvate => (S)-2-Acetolactate. (S)-2-Acetolactate + CO2 <=> 2 Pyruvate (R00226, EC 2.2.1.6). Catalysed by acetolactate synthase I/II/III large subunit: Npun_R4630, Npun_R1735, Npun_F2094; acetolactate synthase I/III small subunit: Npun_F1890.
(2) (S)-2-Acetolactate <=> 3-Hydroxy-3-methyl-2-oxobutanoic acid (R05071, EC 1.1.1.86). Catalysed by ketol-acid reductoisomerase: Npun_F3618.
(3) 3-Hydroxy-3-methyl-2-oxobutanoic acid <=> (R)-2,3-Dihydroxy-3-methylbutanoate. (R)-2,3-Dihydroxy-3-methylbutanoate + NADP+ <=> 3-Hydroxy-3-methyl-2-oxobutanoic acid + NADPH + H+ (R04440, EC 1.1.1.86). Catalysed by ketol-acid reductoisomerase: Npun_F3618.
- Alternative to steps 2-3: (S)-2-Acetolactate => (R)-2,3-Dihydroxy-3-methylbutanoate. (R)-2,3-Dihydroxy-3-methylbutanoate + NADP+ <=> (S)-2-Acetolactate + NADPH + H+ (R04439, EC 1.1.1.86). Catalysed by ketol-acid reductoisomerase: Npun_F3618.
(4) (R)-2,3-Dihydroxy-3-methylbutanoate => 3-Methyl-2-oxobutanoic acid. (R)-2,3-Dihydroxy-3-methylbutanoate <=> 3-Methyl-2-oxobutanoic acid + H2O (R04441, EC 4.2.1.9). Catalysed by dihydroxy-acid dehydratase: Npun_R3783.
(5) 3-Methyl-2-oxobutanoic acid => L-Valine. Reaction R01214. No gene is listed for this step.
(6) New starting compound: 2-Oxobutanoate => (S)-2-Aceto-2-hydroxybutanoate. Pyruvate + 2-Oxobutanoate <=> (S)-2-Aceto-2-hydroxybutanoate + CO2 (R08648, EC 2.2.1.6). Catalysed by acetolactate synthase I/II/III large subunit: Npun_R4630, Npun_R1735, Npun_F2094; acetolactate synthase I/III small subunit: Npun_F1890.
(7) (S)-2-Aceto-2-hydroxybutanoate <=> (R)-3-Hydroxy-3-methyl-2-oxopentanoate (R05069, EC 1.1.1.86). Catalysed by ketol-acid reductoisomerase: Npun_F3618.
(8) (R)-3-Hydroxy-3-methyl-2-oxopentanoate <=> (R)-2,3-Dihydroxy-3-methylpentanoate. (R)-2,3-Dihydroxy-3-methylpentanoate + NADP+ <=> (R)-3-Hydroxy-3-methyl-2-oxopentanoate + NADPH + H+ (R05068, EC 1.1.1.86). Catalysed by ketol-acid reductoisomerase: Npun_F3618.
(9) (R)-2,3-Dihydroxy-3-methylpentanoate => (S)-3-Methyl-2-oxopentanoic acid. (R)-2,3-Dihydroxy-3-methylpentanoate <=> (S)-3-Methyl-2-oxopentanoic acid + H2O (R05070, EC 4.2.1.9). Catalysed by dihydroxy-acid dehydratase: Npun_R3783.
(10) (S)-3-Methyl-2-oxopentanoic acid => L-Isoleucine. Reaction R02199. No gene is listed for this step.

Isoleucine biosynthesis, pyruvate => 2-oxobutanoate (module M00535, partly present):
(1) Pyruvate => (R)-2-Methylmalate. Reaction R07399. No gene is listed for this step.
(2) (R)-2-Methylmalate => 2-Methylmaleate. (R)-2-Methylmalate <=> 2-Methylmaleate + H2O (R03896, EC 4.2.1.35). Catalysed by 3-isopropylmalate/(R)-2-methylmalate dehydratase large subunit: Npun_F0162; 3-isopropylmalate/(R)-2-methylmalate dehydratase small subunit: Npun_F0163.
(3) 2-Methylmaleate => D-erythro-3-Methylmalate. 2-Methylmaleate + H2O <=> D-erythro-3-Methylmalate (R03898, EC 4.2.1.35). Catalysed by 3-isopropylmalate/(R)-2-methylmalate dehydratase large subunit: Npun_F0162; 3-isopropylmalate/(R)-2-methylmalate dehydratase small subunit: Npun_F0163.
(4) D-erythro-3-Methylmalate => 2-Oxobutanoate. 2-Oxobutanoate + CO2 + NADH + H+ <=> D-erythro-3-Methylmalate + NAD+ (R00994, EC 1.1.1.85). Catalysed by 3-isopropylmalate dehydrogenase: Npun_R2802.

Further reactions:
- L-Threonine => 2-Oxobutanoate. L-Threonine <=> 2-Oxobutanoate + Ammonia (R00996, EC 4.3.1.19). Catalysed by threonine dehydratase: Npun_R0786.
- 3-Methyl-2-oxobutanoic acid <=> L-Valine. L-Valine + Pyruvate <=> 3-Methyl-2-oxobutanoic acid + L-Alanine (R01215, EC 2.6.1.66). Catalysed by valine--pyruvate aminotransferase: Npun_F1947.
- 3-Methyl-2-oxobutanoic acid => L-Valine. L-Valine + H2O + NAD+ <=> 3-Methyl-2-oxobutanoic acid + Ammonia + NADH + H+ (R01434, EC 1.4.1.9). Catalysed by leucine dehydrogenase: Npun_R1275.
- (S)-3-Methyl-2-oxopentanoic acid => L-Isoleucine. L-Isoleucine + NAD+ + H2O <=> (S)-3-Methyl-2-oxopentanoic acid + Ammonia + NADH + H+ (R02196, EC 1.4.1.9). Catalysed by leucine dehydrogenase: Npun_R1275.
- L-Leucine <=> 4-Methyl-2-oxopentanoate. L-Leucine + H2O + NAD+ <=> 4-Methyl-2-oxopentanoate + Ammonia + NADH + H+ (R01088, EC 1.4.1.9). Catalysed by leucine dehydrogenase: Npun_R1275.

Modules complete in this genome:
- Leucine biosynthesis, 2-oxoisovalerate => 2-oxoisocaproate (M00432)
